DTDP-L-rhamnose biosynthesis in Lentzea albidocapillata

Class: Carbohydrate biosynthesis. Proteins placed by automatic annotation (unreviewed entries).

Other members. Genes: SAMN05660733_01182 (A0A1W2B811)
